Gut microbiome atlas model msp_0931: Histidine metabolism
Organism: unclassified Clostridiales 5 (metagenomic species pangenome msp_0931)
9 reactions.
The model file names no subsystems; reactions are grouped by the subsystem or pathway that their identifiers have in BiGG, VMH, KEGG or MetaCyc, so a group may be only a fragment of its pathway.

- ATP + PRPP → PPi + Phosphoribosyl-ATP in the cytosol. 1-(5-Phospho-D-ribosyl)-ATP:pyrophosphate phosphoribosyl-transferase (EC 2.4.2.17), no gene assigned.
- H2O + Phosphoribosyl-ATP → PPi + Phosphoribosyl-AMP in the cytosol. Phosphoribosyl-ATP pyrophosphohydrolase (EC 3.6.1.31), no gene assigned.
- H2O + Phosphoribosyl-AMP ⇌ phosphoribosylformiminoaicar-phosphate in the cytosol. 1-(5-phospho-D-ribosyl)-AMP 1,6-hydrolase (EC 3.5.4.19), no gene assigned.
- phosphoribosylformiminoaicar-phosphate ⇌ phosphoribulosylformimino-AICAR-phosphate in the cytosol. N-(5'-Phospho-D-ribosylformimino)-5-amino-1- (EC 5.3.1.16), no gene assigned.
- H2O + 4-Imidazolone-5-propanoate → N-Formimino-L-glutamate in the cytosol. 4-imidazolone-5-propanoate amidohydrolase (EC 3.5.2.7), no gene assigned.
- H2O + L-histidinol-phosphate → Phosphate + H+ + L-Histidinol in the cytosol. L-Histidinol-phosphate phosphohydrolase (EC 3.1.3.15), no gene assigned.
- 2-Oxoglutarate + L-histidinol-phosphate ⇌ L-Glutamate + imidazole acetol-phosphate in the cytosol. 5-Amino-2-oxopentanoate:2-oxoglutarate aminotransferase (EC 2.6.1.9), no gene assigned.
- D-erythro-imidazol-glycerol-phosphate → H2O + imidazole acetol-phosphate in the cytosol. D-erythro-1-(Imidazol-4-yl)glycerol 3-phosphate hydro-lyase (EC 4.2.1.19), no gene assigned.
- H2O + NAD + Imidazole acetaldehyde → NADH + 2 H+ + 4-Imidazoleacetate in the cytosol. Imidazole acetaldehyde:NAD+ oxidoreductase (EC 1.2.1.3), no gene assigned.